MAPK signaling pathway - fly - Ictalurus punctatus (channel catfish)
KEGG pathway ipu04013
Organism: Ictalurus punctatus (channel catfish) (Eukaryotes > Animals > Fishes > Siluriformes)
The steps and any description are KEGG's general ones. This genome's genes are matched to them by orthology.
Class: Environmental Information Processing > Signal transduction

[Interactions and regulation (reference wiring, genes placed by orthology)]
- egfra activates shc1.
- shc1 activates sos1/sos2/108263000 [SOS].
- sos1/sos2/108263000 [SOS] activates kras/zgc:55558.
- kras/zgc:55558 activates braf.
- braf binds ywhaba group (ywhaba, 143b1, ywhaz, ywhaqa, ywhabl, ywhaqb).
- braf phosphorylates map2k1.
- map2k1 phosphorylates mapk1/mapk3.
- mapk1/mapk3 inhibits cicb/cica, tle3b group (tle3b, tle3a, tle2b, tle2a) and etv7/etv6 by phosphorylation.
- mapk1/mapk3 phosphorylates ets1.
- ets1 induces expression of prox3/prox1a/108256151 [PROX1].
- tle3b group represses expression of nr2e1.
- cicb/cica represses expression of nr2e1.
- etv7/etv6 represses expression of prox3/prox1a/108256151 [PROX1].
- rasa1a inhibits kras/zgc:55558.
- ptpn11b/ptpn11a activates grb2a/grb2b.
- grb2a/grb2b activates sos1/sos2/108263000 [SOS].
- 108259026 [SPRY2] inhibits grb2a/grb2b.
- 108259026 [SPRY2] activates rasa3.
- rasa3 inhibits kras/zgc:55558.
- ppp2cb/ppp2caa dephosphorylates ksr2 and braf.
- ksr2 binds ywhaba group.
- cnksr2a/cnksr2b/si:ch211-26b3.4 activates braf.
- cnksr2a/cnksr2b/si:ch211-26b3.4 binds samd12/samd10a.
- ipo7 activates mapk1/mapk3.
- xpo1a/xpo1b inhibits etv7/etv6.
- siah1 binds tbl1xr1b/tbl1xr1a.
- siah1 activates ube2d2 group (ube2d2, ube2d3, ube2d4, ube2d1a, ube2d1b, ube2d2l).
- si:ch73-340m8.2 phosphorylates dok2/108277338 [DOK2].
- src/108255075 [SRC] phosphorylates dok2/108277338 [DOK2].
- tec phosphorylates dok2/108277338 [DOK2].
- rreb1a/rreb1b inhibits jun/june/108267848 [JUN].
- jun/june/108267848 [JUN] induces expression of bmp4, pfn2a/pfn1 and dusp10.
- dusp10 inhibits mapk8a group (mapk8a, mapk8b, mapk10, mapk9) by dephosphorylation.
- mapk8a group phosphorylates jun/june/108267848 [JUN].
- mapk8a group inhibits etv7/etv6 by phosphorylation.
- etv7/etv6 represses expression of bmp4, pfn2a/pfn1 and dusp10.
- rac1b/rac1a activates tnikb.
- tnikb phosphorylates map3k7.
- tnikb binds traf6.
- traf6 binds map3k7.
- map3k7 phosphorylates map2k7 and map2k4a/map2k4b.
- map2k4a/map2k4b phosphorylates mapk8a group.
- map2k7 phosphorylates mapk8a group.
- ppm1ba/ppm1bb inhibits map3k7 by dephosphorylation.
- cyld/cyld3/cyldl activates traf6.
- tab2 binds traf6 and map3k7.
- bmp4 activates bmpr1bb.
- bmpr1bb acts indirectly on mapk14b group (mapk14b, mapk13, mapk14a, mapk11, mapk12b, mapk12a, zgc:171775).
- mapk14b group phosphorylates atf2 and mef2aa.
- mapk14b group indirectly induces expression of tbx2a/tbx2b.
- atf2 induces expression of duox.
- mef2aa induces expression of sod2.

[Genes]
- ets1 (108264664): C-ets-1 [K02678]
- 108263000: LOW QUALITY PROTEIN: son of sevenless homolog 2 [K03099]
- sos1 (108270875): son of sevenless homolog 1 isoform X1 [K03099]
- sos2 (128631210): LOW QUALITY PROTEIN: son of sevenless homolog 2 [K03099]
- traf6 (108259200): TNF receptor-associated factor 6 [K03175; EC 2.3.2.27]
- etv7 (108276406): ETS translocation variant 6/7 [K03211]
- etv6 (108279676): ETS translocation variant 6/7 [K03211]
- rasa1a (108255829): Ras GTPase-activating protein 1 [K04352]
- egfra (108280575): epidermal growth factor receptor [K04361; EC 2.7.10.1]
- grb2a (100528114): growth factor receptor-bound protein 2a [K04364]
- grb2b (108256494): growth factor receptor-bound protein 2b [K04364]
- braf (108279928): serine/threonine-protein kinase B-raf [K04365; EC 2.7.11.1]
- map2k1 (124627985): dual specificity mitogen-activated protein kinase kinase 1 [K04368; EC 2.7.12.2]
- mapk1 (108255782): mitogen-activated protein kinase 1 [K04371; EC 2.7.11.24]
- mapk3 (108256206): mitogen-activated protein kinase 3 [K04371; EC 2.7.11.24]
- ppp2cb (100528132): serine/threonine-protein phosphatase 2A catalytic subunit beta isoform [K04382; EC 3.1.3.16]
- ppp2caa (108274658): protein phosphatase 2 catalytic subunit alpha a [K04382; EC 3.1.3.16]
- rac1b (108257150): ras-related C3 botulinum toxin substrate 1b isoform X1 [K04392]
- rac1a (108273830): ras-related C3 botulinum toxin substrate 1 [K04392]
- tab2 (108275278): TAK1-binding protein 2 [K04404]
- map3k5 (108257027): mitogen-activated protein kinase kinase kinase 5 isoform X1 [K04426; EC 2.7.11.25]
- si:ch211-1i11.3 (108268173): mitogen-activated protein kinase kinase kinase 5 isoform X3 [K04426; EC 2.7.11.25]
- map3k7 (108256841): mitogen-activated protein kinase kinase kinase 7 isoform X1 [K04427; EC 2.7.11.25]
- map3k4 (108260840): mitogen-activated protein kinase kinase kinase 4 isoform X1 [K04428; EC 2.7.11.25]
- map2k4a (108272999): dual specificity mitogen-activated protein kinase kinase 4 isoform X1 [K04430; EC 2.7.12.2]
- map2k4b (108274195): dual specificity mitogen-activated protein kinase kinase 4b isoform X1 [K04430; EC 2.7.12.2]
- map2k7 (108258614): dual specificity mitogen-activated protein kinase kinase 7 isoform X1 [K04431; EC 2.7.12.2]
- mapk8a (108263675): mitogen-activated protein kinase 8 isoform X1 [K04440; EC 2.7.11.24]
- mapk8b (108274025): mitogen-activated protein kinase 8 isoform X2 [K04440; EC 2.7.11.24]
- mapk10 (108278438): mitogen-activated protein kinase 10 isoform X6 [K04440; EC 2.7.11.24]
- mapk9 (108278622): mitogen-activated protein kinase 9 isoform X1 [K04440; EC 2.7.11.24]
- mapk14b (108254806): mitogen-activated protein kinase 14B isoform X1 [K04441; EC 2.7.11.24]
- mapk13 (108265696): mitogen-activated protein kinase 13 [K04441; EC 2.7.11.24]
- mapk14a (108265726): mitogen-activated protein kinase 14A isoform X1 [K04441; EC 2.7.11.24]
- zgc:171775 (108276094): STKc_p38 domain-containing protein [K04441; EC 2.7.11.24]
- mapk11 (108279456): mitogen-activated protein kinase 11 [K04441; EC 2.7.11.24]
- mapk12b (108279513): mitogen-activated protein kinase 12b [K04441; EC 2.7.11.24]
- mapk12a (124627952): mitogen-activated protein kinase 12 [K04441; EC 2.7.11.24]
- jun (108258130): transcription factor AP-1 [K04448]
- june (108260086): junE proto-oncogene, AP-1 transcription factor subunit [K04448]
- 108267848: transcription factor Jun isoform X1 [K04448]
- atf2 (108266715): cyclic AMP-dependent transcription factor ATF-2 [K04450]
- ppm1ba (108263292): protein phosphatase 1B [K04461; EC 3.1.3.16]
- ppm1bb (108273990): protein phosphatase 1bb isoform X1 [K04461; EC 3.1.3.16]
- tle3b (108259372): groucho [K04497]
- tle3a (108264729): groucho [K04497]
- tle2b (108271164): groucho [K04497]
- tle2a (108271319): groucho [K04497]
- siah1 (108264354): E3 ubiquitin-protein ligase Siah1 isoform X1 [K04506; EC 2.3.2.27]
- tbl1xr1b (108267995): F-box-like/WD repeat-containing protein TBL1XR1b [K04508]
- tbl1xr1a (108271094): F-box-like/WD repeat-containing protein TBL1XR1a [K04508]
- sod2 (100304675): superoxide dismutase [Mn], mitochondrial isoform X1 [K04564; EC 1.15.1.1]
- bmp4 (108270422): bone morphogenetic protein 4 [K04662]
- 108255075: proto-oncogene tyrosine-protein kinase Src [K05704; EC 2.7.10.2]
- src (108276199): proto-oncogene tyrosine-protein kinase Src [K05704; EC 2.7.10.2]
- pfn2a (100528281): profilin 2a [K05759]
- pfn1 (108275705): profilin-1 [K05759]
- shc1 (108265869): SHC-transforming protein 1 isoform X1 [K06279]
- ube2d2 (100528336): ubiquitin-conjugating enzyme E2 D2 [K06689; EC 2.3.2.23]
- ube2d3 (108263550): ubiquitin-conjugating enzyme E2 D3 isoform X1 [K06689; EC 2.3.2.23]
- ube2d4 (108265473): ubiquitin-conjugating enzyme E2 D4 isoform X1 [K06689; EC 2.3.2.23]
- ube2d1a (108270474): ubiquitin-conjugating enzyme E2 D1a [K06689; EC 2.3.2.23]
- ube2d1b (108274001): ubiquitin-conjugating enzyme E2 D1b isoform X1 [K06689; EC 2.3.2.23]
- ube2d2l (108277237): ubiquitin-conjugating enzyme E2D 2 (UBC4/5 homolog, yeast), like [K06689; EC 2.3.2.23]
- ptpn11b (108276278): tyrosine-protein phosphatase non-receptor type 11b isoform X1 [K07293; EC 3.1.3.48]
- ptpn11a (108277290): tyrosine-protein phosphatase non-receptor type 11 [K07293; EC 3.1.3.48]
- tec (108275823): tyrosine-protein kinase Tec isoform X1 [K07364; EC 2.7.10.2]
- zgc:55558 (108258948): GTPase KRas isoform X1 [K07827]
- kras (108274959): GTPase KRas isoform X2 [K07827]
- nr2e1 (108279087): nuclear receptor subfamily 2 group E member 1 [K08545]
- cyld (108259656): ubiquitin carboxyl-terminal hydrolase CYLD isoform X1 [K08601; EC 3.4.19.12]
- cyld3 (108260805): ubiquitin carboxyl-terminal hydrolase CYLD isoform X1 [K08601; EC 3.4.19.12]
- cyldl (108271977): ubiquitin carboxyl-terminal hydrolase CYLD [K08601; EC 3.4.19.12]
- tnikb (108256387): TRAF2 and NCK interacting kinase b isoform X1 [K08840; EC 2.7.11.1]
- si:ch73-340m8.2 (108270208): tyrosine-protein kinase SRK3 [K08892; EC 2.7.10.2]
- mef2aa (124626892): MADS-box transcription enhancer factor 2A [K09260]
- tbx2a (108260405): T-box protein 2 [K10176]
- tbx2b (108277741): T-box protein 2 [K10176]
- rasa3 (108258926): Ras GTPase-activating protein 3 [K12380]
- duox (108275020): dual oxidase 1 [K13411; EC 1.6.3.1, 1.11.1.-]
- bmpr1bb (108277027): bone morphogenetic protein receptor, type IBb isoform X1 [K13578; EC 2.7.11.30]
- xpo1a (108258411): exportin-1 [K14290]
- xpo1b (108269901): exportin-1 isoform X1 [K14290]
- ywhaba (100305105): 14-3-3 protein beta/alpha-A [K16197]
- 143b1 (100528489): 14-3-3 protein beta/alpha-1 [K16197]
- ywhaz (108257302): 14-3-3 protein zeta/delta [K16197]
- ywhaqa (108258065): tyrosine 3-monooxygenase/tryptophan 5-monooxygenase activation protein, theta polypeptide a [K16197]
- ywhabl (108265441): tyrosine 3-monooxygenase/tryptophan 5-monooxygenase activation protein, beta polypeptide like [K16197]
- ywhaqb (108269934): tyrosine 3-monooxygenase/tryptophan 5-monooxygenase activation protein, theta polypeptide b isoform X2 [K16197]
- 108259026: protein sprouty homolog 2 [K17383]
- cnksr2a (108256591): connector enhancer of kinase suppressor of Ras 2 [K17536]
- si:ch211-26b3.4 (108260033): connector enhancer of kinase suppressor of Ras 2 [K17536]
- cnksr2b (108279238): connector enhancer of kinase suppressor of Ras 2 [K17536]
- ksr2 (108255889): kinase suppressor of Ras 2 [K18529; EC 2.7.11.1]
- rreb1a (108272103): ras-responsive element-binding protein 1 [K20210]
- rreb1b (108280554): ras-responsive element-binding protein 1 [K20210]
- 108256151: prospero homeobox 1 [K20211]
- prox3 (108267633): prospero homeobox 1 [K20211]
- prox1a (108270392): prospero homeobox 1 [K20211]
- dusp10 (108279227): dual specificity protein phosphatase 10 isoform X1 [K20216; EC 3.1.3.16, 3.1.3.48]
- ipo7 (108271002): importin-7 [K20223]
- cicb (108266364): capicua transcriptional repressor [K20225]
- cica (108272903): capicua transcriptional repressor [K20225]
- dok2 (108265492): docking protein 2 [K20234]
- 108277338: docking protein 2 [K20234]
- samd12 (108257336): sterile alpha motif domain-containing protein 10/12 [K28209]
- samd10a (108265969): sterile alpha motif domain-containing protein 10/12 [K28209]
